A KEGG organism pathway
Organism: Thermococcus sp. 2319x1 (Prokaryotes > Archaea > Methanobacteriota > Thermococcus)
The steps and any description are KEGG's general ones. This genome's genes are matched to them by orthology.

## Reaction sequence 1
1. alpha-D-Glucose => alpha-D-Glucose 6-phosphate. alpha-D-Glucose + ADP <=> alpha-D-Glucose 6-phosphate + AMP (R09085, EC 2.7.1.147). Catalysed by ADP-dependent phosphofructokinase/glucokinase: ADU37_CDS01920, ADU37_CDS09450.
2. alpha-D-Glucose 6-phosphate <=> D-Fructose 6-phosphate (R13199, EC 5.3.1.9). Catalysed by glucose-6-phosphate isomerase, archaeal: ADU37_CDS12370.
3. D-Fructose 6-phosphate => D-Fructose 1,6-bisphosphate. ADP + D-Fructose 6-phosphate <=> AMP + D-Fructose 1,6-bisphosphate (R05805, EC 2.7.1.146). Catalysed by ADP-dependent phosphofructokinase/glucokinase: ADU37_CDS01920, ADU37_CDS09450.
4. D-Fructose 1,6-bisphosphate <=> Glycerone phosphate + D-Glyceraldehyde 3-phosphate (R01068, EC 4.1.2.13). Catalysed by fructose 1,6-bisphosphate aldolase/phosphatase: ADU37_CDS17150; fructose-bisphosphate aldolase, class I: ADU37_CDS01700.
5. Glycerone phosphate <=> D-Glyceraldehyde 3-phosphate. D-Glyceraldehyde 3-phosphate <=> Glycerone phosphate (R01015, EC 5.3.1.1). Catalysed by triosephosphate isomerase (TIM): ADU37_CDS17130.
6. D-Glyceraldehyde 3-phosphate <=> 3-Phospho-D-glyceroyl phosphate. D-Glyceraldehyde 3-phosphate + Orthophosphate + NAD+ <=> 3-Phospho-D-glyceroyl phosphate + NADH + H+ (R01061, EC 1.2.1.59). Catalysed by glyceraldehyde-3-phosphate dehydrogenase (NAD(P)+) (phosphorylating): ADU37_CDS06300. Alternatively: D-Glyceraldehyde 3-phosphate + Orthophosphate + NADP+ <=> 3-Phospho-D-glyceroyl phosphate + NADPH + H+ (R01063, EC 1.2.1.59). Catalysed by glyceraldehyde-3-phosphate dehydrogenase (NAD(P)+) (phosphorylating): ADU37_CDS06300.
7. 3-Phospho-D-glyceroyl phosphate <=> 3-Phospho-D-glycerate. ATP + 3-Phospho-D-glycerate <=> ADP + 3-Phospho-D-glyceroyl phosphate (R01512, EC 2.7.2.3). Catalysed by phosphoglycerate kinase: ADU37_CDS01540.
  Alternative to steps 6-7: D-Glyceraldehyde 3-phosphate => 3-Phospho-D-glycerate. D-Glyceraldehyde 3-phosphate + H2O + 2 Oxidized ferredoxin <=> 3-Phospho-D-glycerate + 2 H+ + 2 Reduced ferredoxin (R07159, EC 1.2.7.6). Catalysed by glyceraldehyde-3-phosphate dehydrogenase (ferredoxin): ADU37_CDS17140.
8. 3-Phospho-D-glycerate <=> 2-Phospho-D-glycerate. 2-Phospho-D-glycerate <=> 3-Phospho-D-glycerate (R01518, EC 5.4.2.11, 5.4.2.12). Catalysed by 2,3-bisphosphoglycerate-dependent phosphoglycerate mutase: ADU37_CDS10990; 2,3-bisphosphoglycerate-independent phosphoglycerate mutase: ADU37_CDS15660.
9. 2-Phospho-D-glycerate <=> Phosphoenolpyruvate. 2-Phospho-D-glycerate <=> Phosphoenolpyruvate + H2O (R00658, EC 4.2.1.11). Catalysed by enolase 1/2/3: ADU37_CDS02720, ADU37_CDS10720.
10. Phosphoenolpyruvate => Pyruvate. ATP + Pyruvate <=> ADP + Phosphoenolpyruvate (R00200, EC 2.7.1.40). Catalysed by pyruvate kinase: ADU37_CDS04030.

## Reaction sequence 2
1. Oxaloacetate => Phosphoenolpyruvate. GTP + Oxaloacetate <=> GDP + Phosphoenolpyruvate + CO2 (R00431, EC 4.1.1.32). Catalysed by phosphoenolpyruvate carboxykinase (GTP): ADU37_CDS00690. Alternatively: ITP + Oxaloacetate <=> IDP + Phosphoenolpyruvate + CO2 (R00726, EC 4.1.1.32). Catalysed by phosphoenolpyruvate carboxykinase (GTP): ADU37_CDS00690.
2. Phosphoenolpyruvate <=> 2-Phospho-D-glycerate. Reaction R00658 (ADU37_CDS02720, ADU37_CDS10720), as in step 9 of reaction sequence 1.
3. 2-Phospho-D-glycerate <=> 3-Phospho-D-glycerate. Reaction R01518 (ADU37_CDS10990, ADU37_CDS15660), as in step 8 of reaction sequence 1.
4. 3-Phospho-D-glycerate <=> 3-Phospho-D-glyceroyl phosphate. Reaction R01512 (ADU37_CDS01540), as in step 7 of reaction sequence 1.
5. 3-Phospho-D-glyceroyl phosphate <=> D-Glyceraldehyde 3-phosphate. Reaction R01061 (ADU37_CDS06300), as in step 6 of reaction sequence 1. Alternatively: Reaction R01063 (ADU37_CDS06300), as in step 6 of reaction sequence 1.
6. D-Glyceraldehyde 3-phosphate <=> Glycerone phosphate. Reaction R01015 (ADU37_CDS17130), as in step 5 of reaction sequence 1.
7. Glycerone phosphate + D-Glyceraldehyde 3-phosphate <=> D-Fructose 1,6-bisphosphate. Reaction R01068 (ADU37_CDS17150, ADU37_CDS01700), as in step 4 of reaction sequence 1.
8. D-Fructose 1,6-bisphosphate => D-Fructose 6-phosphate. D-Fructose 1,6-bisphosphate + H2O <=> D-Fructose 6-phosphate + Orthophosphate (R00762, EC 3.1.3.11). Catalysed by fructose 1,6-bisphosphate aldolase/phosphatase: ADU37_CDS17150.

## Further reactions
  Pyruvate <=> Acetyl-CoA. 2 Reduced ferredoxin + Acetyl-CoA + CO2 + 2 H+ <=> 2 Oxidized ferredoxin + Pyruvate + CoA (R01196, EC 1.2.7.1, 1.2.7.11). Catalysed by pyruvate ferredoxin oxidoreductase alpha subunit: ADU37_CDS14420; pyruvate ferredoxin oxidoreductase beta subunit: ADU37_CDS14410; pyruvate ferredoxin oxidoreductase delta subunit: ADU37_CDS14430; 2-oxoglutarate/2-oxoacid ferredoxin oxidoreductase subunit alpha: ADU37_CDS14750, ADU37_CDS14780, ADU37_CDS20310; 2-oxoglutarate/2-oxoacid ferredoxin oxidoreductase subunit beta: ADU37_CDS14760, ADU37_CDS14790, ADU37_CDS20300; 2-oxoisovalerate/pyruvate ferredoxin oxidoreductase gamma subunit: ADU37_CDS14470.
  beta-D-Glucose <=> beta-D-Glucose 6-phosphate. beta-D-Glucose + ADP <=> beta-D-Glucose 6-phosphate + AMP (R09086, EC 2.7.1.147). Catalysed by ADP-dependent phosphofructokinase/glucokinase: ADU37_CDS01920, ADU37_CDS09450.
  alpha-D-Glucose 6-phosphate <=> beta-D-Glucose 6-phosphate (R02739, EC 5.3.1.9). Catalysed by glucose-6-phosphate isomerase, archaeal: ADU37_CDS12370.
  alpha-D-Glucose 6-phosphate <=> beta-D-Fructose 6-phosphate (R02740, EC 5.3.1.9). Catalysed by glucose-6-phosphate isomerase, archaeal: ADU37_CDS12370.
  D-Glyceraldehyde 3-phosphate => 3-Phospho-D-glycerate. D-Glyceraldehyde 3-phosphate + NADP+ + H2O <=> 3-Phospho-D-glycerate + NADPH + H+ (R01058, EC 1.2.1.90). Catalysed by glyceraldehyde-3-phosphate dehydrogenase [NAD(P)+]: ADU37_CDS19860.
  D-Glyceraldehyde 3-phosphate => 3-Phospho-D-glycerate. D-Glyceraldehyde 3-phosphate + NAD+ + H2O <=> 3-Phospho-D-glycerate + NADH + H+ (R10860, EC 1.2.1.90). Catalysed by glyceraldehyde-3-phosphate dehydrogenase [NAD(P)+]: ADU37_CDS19860.
  Pyruvate <=> Phosphoenolpyruvate. ATP + Pyruvate + H2O <=> AMP + Phosphoenolpyruvate + Orthophosphate (R00199, EC 2.7.9.2). Catalysed by pyruvate, water dikinase: ADU37_CDS02060.
  Acetyl-CoA => Acetate. ATP + Acetate + CoA <=> ADP + Acetyl-CoA + Orthophosphate (R00229, EC 6.2.1.13). Catalysed by acetate---CoA ligase (ADP-forming) subunit alpha: ADU37_CDS00650, ADU37_CDS01460, ADU37_CDS04700, ADU37_CDS20990; acetate---CoA ligase (ADP-forming) subunit beta: ADU37_CDS01450, ADU37_CDS12720.
  D-Glucose 1-phosphate <=> alpha-D-Glucose 6-phosphate (R00959, EC 5.4.2.2). Catalysed by phosphomannomutase / phosphoglucomutase: ADU37_CDS01870, ADU37_CDS22560.

This pathway is Glycolysis / Gluconeogenesis - Thermococcus sp. 2319x1.
KEGG pathway thv00010
Class: Metabolism > Carbohydrate metabolism

## Modules complete in this genome
  Glycolysis, core module involving three-carbon compounds (M00002)
  Gluconeogenesis, oxaloacetate => fructose-6P (M00003)
  Glycolysis (Embden-Meyerhof pathway), glucose => pyruvate (M00001)
  Pyruvate oxidation, pyruvate => acetyl-CoA (M00307)
